A KEGG organism pathway
Organism: Campylobacter pinnipediorum (Prokaryotes > Bacteria > Campylobacterota > Campylobacter)
Derived from the reference map by orthology, which does not show that the pathway is active here.

## Reaction sequence 1
1) IMP => Xanthosine 5'-phosphate. IMP + NAD+ + H2O <=> Xanthosine 5'-phosphate + NADH + H+ (R01130, EC 1.1.1.205). Catalysed by IMP dehydrogenase: guaB (CPIN18020_1656).
2) Xanthosine 5'-phosphate => GMP. ATP + Xanthosine 5'-phosphate + Ammonia <=> AMP + Diphosphate + GMP (R01230, EC 6.3.5.2). Catalysed by GMP synthase (glutamine-hydrolysing): guaA (CPIN18020_0685). Alternatively: ATP + Xanthosine 5'-phosphate + L-Glutamine + H2O <=> AMP + Diphosphate + GMP + L-Glutamate (R01231, EC 6.3.5.2). Catalysed by GMP synthase (glutamine-hydrolysing): guaA.
3) GMP <=> GDP. ATP + GMP <=> ADP + GDP (R00332, EC 2.7.4.8). Catalysed by guanylate kinase: gmk (CPIN18020_0559).
4) GDP <=> GTP. ATP + GDP <=> ADP + GTP (R00330, EC 2.7.4.6). Catalysed by nucleoside-diphosphate kinase: ndk (CPIN18020_0402).

## Reaction sequence 2
1) IMP => N6-(1,2-Dicarboxyethyl)-AMP. GTP + IMP + L-Aspartate <=> GDP + Orthophosphate + N6-(1,2-Dicarboxyethyl)-AMP (R01135, EC 6.3.4.4). Catalysed by adenylosuccinate synthase: purA (CPIN18020_1601).
2) N6-(1,2-Dicarboxyethyl)-AMP => AMP. N6-(1,2-Dicarboxyethyl)-AMP <=> Fumarate + AMP (R01083, EC 4.3.2.2). Catalysed by adenylosuccinate lyase: purB (CPIN18020_0020).
3) AMP <=> ADP. ATP + AMP <=> 2 ADP (R00127, EC 2.7.4.3). Catalysed by adenylate kinase: adk (CPIN18020_0154).
4) ADP <=> ATP. ATP + NDP <=> ADP + Nucleoside triphosphate (R00331, EC 2.7.4.6). Catalysed by nucleoside-diphosphate kinase: ndk.

## Reaction sequence 3
1) ADP => dADP. dADP + Thioredoxin disulfide + H2O <=> Thioredoxin + ADP (R02017, EC 1.17.4.1). Catalysed by ribonucleoside-diphosphate reductase alpha chain: nrdA (CPIN18020_0023); ribonucleoside-diphosphate reductase beta chain: nrdB (CPIN18020_1548).
2) dADP <=> dATP. ATP + dADP <=> ADP + dATP (R01137, EC 2.7.4.6). Catalysed by nucleoside-diphosphate kinase: ndk.
3) New starting compound: GDP => dGDP. dGDP + Thioredoxin disulfide + H2O <=> GDP + Thioredoxin (R02019, EC 1.17.4.1). Catalysed by ribonucleoside-diphosphate reductase alpha chain: nrdA; ribonucleoside-diphosphate reductase beta chain: nrdB.
4) dGDP <=> dGTP. ATP + dGDP <=> ADP + dGTP (R01857, EC 2.7.4.6). Catalysed by nucleoside-diphosphate kinase: ndk.
5) New starting compound: CDP => dCDP. dCDP + Thioredoxin disulfide + H2O <=> Thioredoxin + CDP (R02024, EC 1.17.4.1). Catalysed by ribonucleoside-diphosphate reductase alpha chain: nrdA; ribonucleoside-diphosphate reductase beta chain: nrdB.
6) dCDP => dCTP. ATP + dCDP <=> ADP + dCTP (R02326, EC 2.7.4.6). Catalysed by nucleoside-diphosphate kinase: ndk.
7) New starting compound: UDP => dUDP. dUDP + Thioredoxin disulfide + H2O <=> Thioredoxin + UDP (R02018, EC 1.17.4.1). Catalysed by ribonucleoside-diphosphate reductase alpha chain: nrdA; ribonucleoside-diphosphate reductase beta chain: nrdB.
8) dUDP => dUTP. ATP + dUDP <=> ADP + dUTP (R02331, EC 2.7.4.6). Catalysed by nucleoside-diphosphate kinase: ndk.

## Reaction sequence 4 (genes listed for only part of it)
1) 5-Phospho-alpha-D-ribose 1-diphosphate + L-Glutamine => 5-Phosphoribosylamine. 5-Phosphoribosylamine + Diphosphate + L-Glutamate <=> L-Glutamine + 5-Phospho-alpha-D-ribose 1-diphosphate + H2O (R01072, EC 2.4.2.14). Catalysed by amidophosphoribosyltransferase: purF (CPIN18020_1675).
2) 5-Phosphoribosylamine => 5'-Phosphoribosylglycinamide. ATP + 5-Phosphoribosylamine + Glycine <=> ADP + Orthophosphate + 5'-Phosphoribosylglycinamide (R04144, EC 6.3.4.13). Catalysed by phosphoribosylamine---glycine ligase: purD (CPIN18020_1235).
3) 5'-Phosphoribosylglycinamide => 5'-Phosphoribosyl-N-formylglycinamide. 10-Formyltetrahydrofolate + 5'-Phosphoribosylglycinamide <=> Tetrahydrofolate + 5'-Phosphoribosyl-N-formylglycinamide (R04325, EC 2.1.2.2). Catalysed by phosphoribosylglycinamide formyltransferase 1: purN (CPIN18020_0064).
4) 5'-Phosphoribosyl-N-formylglycinamide => 2-(Formamido)-N1-(5'-phosphoribosyl)acetamidine. ATP + 5'-Phosphoribosyl-N-formylglycinamide + L-Glutamine + H2O <=> ADP + Orthophosphate + 2-(Formamido)-N1-(5'-phosphoribosyl)acetamidine + L-Glutamate (R04463, EC 6.3.5.3). Catalysed by phosphoribosylformylglycinamidine synthase subunit PurS: purS (CPIN18020_0821); phosphoribosylformylglycinamidine synthase subunit PurQ / glutaminase: purQ (CPIN18020_0822); phosphoribosylformylglycinamidine synthase subunit PurL: purL (CPIN18020_0710).
5) 2-(Formamido)-N1-(5'-phosphoribosyl)acetamidine => Aminoimidazole ribotide. ATP + 2-(Formamido)-N1-(5'-phosphoribosyl)acetamidine <=> ADP + Orthophosphate + Aminoimidazole ribotide (R04208, EC 6.3.3.1). Catalysed by phosphoribosylformylglycinamidine cyclo-ligase: purM (CPIN18020_0461).
6) Aminoimidazole ribotide => 5-Carboxyamino-1-(5-phospho-D-ribosyl)imidazole. Reaction R07404. No gene is listed for this step.
7) 5-Carboxyamino-1-(5-phospho-D-ribosyl)imidazole <=> 1-(5-Phospho-D-ribosyl)-5-amino-4-imidazolecarboxylate (R07405, EC 5.4.99.18). Catalysed by 5-(carboxyamino)imidazole ribonucleotide mutase: purE (CPIN18020_0582).
8) 1-(5-Phospho-D-ribosyl)-5-amino-4-imidazolecarboxylate <=> 1-(5'-Phosphoribosyl)-5-amino-4-(N-succinocarboxamide)-imidazole. ATP + 1-(5-Phospho-D-ribosyl)-5-amino-4-imidazolecarboxylate + L-Aspartate <=> ADP + Orthophosphate + 1-(5'-Phosphoribosyl)-5-amino-4-(N-succinocarboxamide)-imidazole (R04591, EC 6.3.2.6). Catalysed by phosphoribosylaminoimidazole-succinocarboxamide synthase: purC (CPIN18020_0820).
9) 1-(5'-Phosphoribosyl)-5-amino-4-(N-succinocarboxamide)-imidazole <=> 1-(5'-Phosphoribosyl)-5-amino-4-imidazolecarboxamide. 1-(5'-Phosphoribosyl)-5-amino-4-(N-succinocarboxamide)-imidazole <=> Fumarate + 1-(5'-Phosphoribosyl)-5-amino-4-imidazolecarboxamide (R04559, EC 4.3.2.2). Catalysed by adenylosuccinate lyase: purB.
10) 1-(5'-Phosphoribosyl)-5-amino-4-imidazolecarboxamide => 1-(5'-Phosphoribosyl)-5-formamido-4-imidazolecarboxamide. 10-Formyltetrahydrofolate + 1-(5'-Phosphoribosyl)-5-amino-4-imidazolecarboxamide <=> Tetrahydrofolate + 1-(5'-Phosphoribosyl)-5-formamido-4-imidazolecarboxamide (R04560, EC 2.1.2.3). Catalysed by phosphoribosylaminoimidazolecarboxamide formyltransferase / IMP cyclohydrolase: purH (CPIN18020_0712).
11) 1-(5'-Phosphoribosyl)-5-formamido-4-imidazolecarboxamide <=> IMP. IMP + H2O <=> 1-(5'-Phosphoribosyl)-5-formamido-4-imidazolecarboxamide (R01127, EC 3.5.4.10). Catalysed by phosphoribosylaminoimidazolecarboxamide formyltransferase / IMP cyclohydrolase: purH.

## Reaction sequence 5 (genes listed for only part of it)
1) AMP => IMP. Reaction R00181. No gene is listed for this step.
2) IMP => Inosine. IMP + H2O <=> Inosine + Orthophosphate (R01126, EC 3.1.3.5). Catalysed by 5'/3'-nucleotidase: surE (CPIN18020_1490).
3) From the substrate of step 1: AMP => Adenosine. AMP + H2O <=> Adenosine + Orthophosphate (R00183, EC 3.1.3.5). Catalysed by 5'/3'-nucleotidase: surE.
4) Adenosine => Inosine. Adenosine + H2O <=> Inosine + Ammonia (R01560, EC 3.5.4.4). Catalysed by purine-nucleoside/S-methyl-5'-thioadenosine phosphorylase / adenosine deaminase: CPIN18020_0954.
5) Inosine <=> Hypoxanthine. Inosine + Orthophosphate <=> Hypoxanthine + alpha-D-Ribose 1-phosphate (R01863, EC 2.4.2.1). Catalysed by purine-nucleoside/S-methyl-5'-thioadenosine phosphorylase / adenosine deaminase: CPIN18020_0954.
6) Hypoxanthine => Xanthine. Reaction R01768 or R01769. No gene is listed for this step.
7) Xanthine => Urate. Reaction R02103 or R02107. No gene is listed for this step.

## Reaction sequence 6 (genes listed for only part of it)
1) GMP => Guanosine. GMP + H2O <=> Guanosine + Orthophosphate (R01227, EC 3.1.3.5). Catalysed by 5'/3'-nucleotidase: surE.
2) Guanosine <=> Guanine. Guanosine + Orthophosphate <=> Guanine + alpha-D-Ribose 1-phosphate (R02147, EC 2.4.2.1). Catalysed by purine-nucleoside/S-methyl-5'-thioadenosine phosphorylase / adenosine deaminase: CPIN18020_0954.
3) Guanine => Xanthine. Reaction R01676. No gene is listed for this step.
4) Xanthine => Urate. Reaction R02103 or R02107. No gene is listed for this step.

## Further reactions
  D-Ribose 5-phosphate => 5-Phospho-alpha-D-ribose 1-diphosphate. ATP + D-Ribose 5-phosphate <=> AMP + 5-Phospho-alpha-D-ribose 1-diphosphate (R01049, EC 2.7.6.1). Catalysed by ribose-phosphate pyrophosphokinase: prs (CPIN18020_0515).
  1-(5'-Phosphoribosyl)-5-amino-4-imidazolecarboxamide <=> 5-Amino-4-imidazolecarboxyamide. 1-(5'-Phosphoribosyl)-5-amino-4-imidazolecarboxamide + Diphosphate <=> 5-Amino-4-imidazolecarboxyamide + 5-Phospho-alpha-D-ribose 1-diphosphate (R04378, EC 2.4.2.7). Catalysed by adenine phosphoribosyltransferase: apt (CPIN18020_1295).
  dAMP <=> dADP. ATP + dAMP <=> ADP + dADP (R01547, EC 2.7.4.3). Catalysed by adenylate kinase: adk.
  dAMP <=> Deoxyadenosine. dAMP + H2O <=> Deoxyadenosine + Orthophosphate (R02088, EC 3.1.3.5). Catalysed by 5'/3'-nucleotidase: surE.
  AMP <=> Adenine. AMP + Diphosphate <=> Adenine + 5-Phospho-alpha-D-ribose 1-diphosphate (R00190, EC 2.4.2.7). Catalysed by adenine phosphoribosyltransferase: apt.
  Adenosine <=> Adenine. Adenosine + Orthophosphate <=> Adenine + alpha-D-Ribose 1-phosphate (R01561, EC 2.4.2.1). Catalysed by purine-nucleoside/S-methyl-5'-thioadenosine phosphorylase / adenosine deaminase: CPIN18020_0954.
  Xanthine => Xanthosine 5'-phosphate. Xanthosine 5'-phosphate + Diphosphate <=> Xanthine + 5-Phospho-alpha-D-ribose 1-diphosphate (R02142, EC 2.4.2.22). Catalysed by xanthine phosphoribosyltransferase: CPIN18020_0479.
  Xanthosine 5'-phosphate => Xanthosine. Xanthosine 5'-phosphate + H2O <=> Xanthosine + Orthophosphate (R02719, EC 3.1.3.5). Catalysed by 5'/3'-nucleotidase: surE.
  Urea => HCO3- + Ammonia. Urea + 2 H2O <=> HCO3- + 2 Ammonia (R13420, EC 3.5.1.5). Catalysed by urease subunit alpha: ureC (CPIN18020_0520); urease subunit beta: ureB2 (CPIN18020_0521); urease subunit gamma: ureA2 (CPIN18020_0522).
  ADP => P1,P4-Bis(5'-adenosyl)tetraphosphate. ADP + ATP <=> Orthophosphate + P1,P4-Bis(5'-adenosyl)tetraphosphate (R00126, EC 2.7.7.53). Catalysed by ATP adenylyltransferase: CPIN18020_1162.
  ATP => dATP. ATP + Formate <=> dATP + CO2 + H2O (R11634, EC 1.1.98.6). Catalysed by ribonucleoside-triphosphate reductase (formate): nrdD2 (CPIN18020_0026).
  Guanine => GMP. GMP + Diphosphate <=> Guanine + 5-Phospho-alpha-D-ribose 1-diphosphate (R01229, EC 2.4.2.22). Catalysed by xanthine phosphoribosyltransferase: CPIN18020_0479.
  dGTP => dGMP. dGTP + H2O <=> dGMP + Diphosphate (R01855, EC 3.6.1.-). Catalysed by XTP/dITP diphosphohydrolase: CPIN18020_1499.
  dGMP <=> Deoxyguanosine. dGMP + H2O <=> Deoxyguanosine + Orthophosphate (R01968, EC 3.1.3.5). Catalysed by 5'/3'-nucleotidase: surE.
  dGMP <=> dGDP. ATP + dGMP <=> ADP + dGDP (R02090, EC 2.7.4.8). Catalysed by guanylate kinase: gmk.
  N6-Succino-2-amino-2'-deoxyadenylate => dZMP. N6-Succino-2-amino-2'-deoxyadenylate <=> dZMP + Fumarate (R12851, EC 4.3.2.2). Catalysed by adenylosuccinate lyase: purB.
  dZMP => dZDP. dZMP + ATP <=> dZDP + ADP (R12852, EC 2.7.4.8). Catalysed by guanylate kinase: gmk.
  dZDP => dZTP. dZDP + ATP <=> dZTP + ADP (R12853, EC 2.7.4.6). Catalysed by nucleoside-diphosphate kinase: ndk.
  GTP => Guanosine 3'-diphosphate 5'-triphosphate. ATP + GTP <=> AMP + Guanosine 3'-diphosphate 5'-triphosphate (R00429, EC 2.7.6.5). Catalysed by GTP diphosphokinase / guanosine-3',5'-bis(diphosphate) 3'-diphosphatase: spoT (CPIN18020_1404); GTP pyrophosphokinase: CPIN18020_0341.
  Guanosine 3'-diphosphate 5'-triphosphate <=> Guanosine 3',5'-bis(diphosphate). Guanosine 3'-diphosphate 5'-triphosphate + H2O <=> Guanosine 3',5'-bis(diphosphate) + Orthophosphate (R03409, EC 3.6.1.11, 3.6.1.40). Catalysed by exopolyphosphatase / guanosine-5'-triphosphate,3'-diphosphate pyrophosphatase: CPIN18020_1159, gppA (CPIN18020_0622).
  Guanosine 3',5'-bis(diphosphate) <=> GDP. Guanosine 3',5'-bis(diphosphate) + H2O <=> GDP + Diphosphate (R00336, EC 3.1.7.2). Catalysed by GTP diphosphokinase / guanosine-3',5'-bis(diphosphate) 3'-diphosphatase: spoT.
  GTP => dGTP. GTP + Formate <=> dGTP + CO2 + H2O (R11633, EC 1.1.98.6). Catalysed by ribonucleoside-triphosphate reductase (formate): nrdD2.
  IDP <=> ITP. ATP + IDP <=> ADP + ITP (R00722, EC 2.7.4.6). Catalysed by nucleoside-diphosphate kinase: ndk.
  ITP => IMP. ITP + H2O <=> IMP + Diphosphate (R00720, EC 3.6.1.66). Catalysed by XTP/dITP diphosphohydrolase: CPIN18020_1499.
  alpha-D-Ribose 1-phosphate <=> D-Ribose 5-phosphate (R01057, EC 5.4.2.2). Catalysed by phosphomannomutase / phosphoglucomutase: CPIN18020_0942.
  XTP => Xanthosine 5'-phosphate. XTP + H2O <=> Xanthosine 5'-phosphate + Diphosphate (R02720, EC 3.6.1.66). Catalysed by XTP/dITP diphosphohydrolase: CPIN18020_1499.
  dIDP <=> dITP. ATP + dIDP <=> ADP + dITP (R03530, EC 2.7.4.6). Catalysed by nucleoside-diphosphate kinase: ndk.
  dITP => 2'-Deoxyinosine 5'-phosphate. dITP + H2O <=> 2'-Deoxyinosine 5'-phosphate + Diphosphate (R03531, EC 3.6.1.66). Catalysed by XTP/dITP diphosphohydrolase: CPIN18020_1499.
  3'-AMP => Adenosine. 3'-AMP + H2O <=> Adenosine + Orthophosphate (R01562, EC 3.1.3.6). Catalysed by 5'/3'-nucleotidase: surE.
  Guanosine 3'-phosphate => Guanosine. Guanosine 3'-phosphate + H2O <=> Guanosine + Orthophosphate (R02148, EC 3.1.3.6). Catalysed by 5'/3'-nucleotidase: surE.
  Sulfate => Adenylyl sulfate. ATP + Sulfate <=> Diphosphate + Adenylyl sulfate (R00529, EC 2.7.7.4). Catalysed by sulfate adenylyltransferase: sat (CPIN18020_0975).
  Adenylyl sulfate => P1,P4-Bis(5'-adenosyl)tetraphosphate. Adenylyl sulfate + ATP <=> Sulfate + P1,P4-Bis(5'-adenosyl)tetraphosphate (R01618, EC 2.7.7.53). Catalysed by ATP adenylyltransferase: CPIN18020_1162.

The pathway described above: Purine metabolism - Campylobacter pinnipediorum
KEGG pathway cpin00230
Class: Metabolism > Nucleotide metabolism

## Modules complete in this genome
  Adenine ribonucleotide biosynthesis, IMP => ADP,ATP (M00049)
  Guanine ribonucleotide biosynthesis, IMP => GDP,GTP (M00050)
  Deoxyribonucleotide biosynthesis, ADP/GDP/CDP/UDP => dATP/dGTP/dCTP/dUTP (M00053)
  PRPP biosynthesis, ribose-5P => PRPP (M00005)
